Organism: Thermovenabulum gondwanense. Proteins placed by automatic annotation (unreviewed entries).

Other members. Genes: efp (ATZ99_14670, A0A162MGZ1)

Pathway: polypeptide chain elongation (protein biosynthesis) in Thermovenabulum gondwanense.
